CMP-3-deoxy-D-manno-octulosonate biosynthesis in Fusobacterium hominis

Class: Nucleotide-sugar biosynthesis. Proteins placed by automatic annotation (unreviewed entries).

Sub-pathway: CMP-3-deoxy-D-manno-octulosonate from 3-deoxy-D-manno-octulosonate and CTP
Step 1 of 1: 3-deoxy-manno-octulosonate cytidylyltransferase (EC 2.7.7.38). Genes: kdsB (H9Q81_05050, A0A7G9GU78)
  3-deoxy-alpha-D-manno-oct-2-ulosonate + CTP = CMP-3-deoxy-beta-D-manno-octulosonate + diphosphate [RHEA:23448]
